Organism: Ricinus communis
Source: CastorbeanCyc enzyme list, placed on PMN pathways by enzyme name (computationally predicted pathway/genome database)

Steps:
1. L-tyrosine + dioxygen + a reduced [NADPH-hemoprotein reductase] => N-hydroxy-L-tyrosine + H2O + an oxidized [NADPH-hemoprotein reductase] + H+ (EC 1.14.13.41)
   no enzyme is linked to this step in the database
2. N-hydroxy-L-tyrosine + dioxygen + a reduced [NADPH-hemoprotein reductase] => N,N-dihydroxy-L-tyrosine + an oxidized [NADPH-hemoprotein reductase] + H2O (EC 1.14.13.41)
   no enzyme is linked to this step in the database
3. H+ + N,N-dihydroxy-L-tyrosine => (E)-4-hydroxyphenylacetaldehyde oxime + CO2 + H2O (EC 1.14.13.41)
   no enzyme is linked to this step in the database
4. (E)-4-hydroxyphenylacetaldehyde oxime => (Z)-[(4-hydroxyphenyl)acetaldehyde oxime]
   no enzyme is linked to this step in the database
5. (Z)-[(4-hydroxyphenyl)acetaldehyde oxime] => 4-hydroxyphenylacetonitrile + H2O
   no enzyme is linked to this step in the database
6. 4-hydroxyphenylacetonitrile + dioxygen + a reduced [NADPH-hemoprotein reductase] => (S)-4-hydroxymandelonitrile + H2O + an oxidized [NADPH-hemoprotein reductase] (EC 1.14.13.42)
   enzyme: hydroxyphenylacetonitrile 2-monooxygenase, encoded by 29929.T000305, 29785.T000032, 29792.T000031
7. UDP-α-D-glucose + (S)-4-hydroxymandelonitrile => H+ + UDP + dhurrin (EC 2.4.1.85)
   enzyme: UDP-glucose:p-hydroxymandelonitrile-O-glucosyltransferase, encoded by 29848.T000244

Genes (4): 29929.T000305, 29785.T000032, 29792.T000031, 29848.T000244

This is the pathway dhurrin biosynthesis

Identifier: PWY-861
Pathway class: Cyanogenic Glucoside Biosynthesis
Evidence in the reference record: computational

Summary (from the reference record of this pathway):
Dhurrin is a cyanogenic glucoside produced by seedlings of Sorghum bicolor. It functions as a plant defense compound. [PMID 11312134, 10585420]
